Pyrimidine metabolism in Weissella kandleri DSM 20593
Subsystem of EMBL GEMs Weissella kandleri DSM 20593, a genome-scale metabolic model of Weissella kandleri DSM 20593. It holds 4 reactions and 3 genes.
The model file names no subsystems; reactions are grouped by the subsystem or pathway that their identifiers have in BiGG, VMH, KEGG or MetaCyc, so a group may be only a fragment of its pathway.

1. DCMP deaminase, EC 3.5.4.12
   DCMP + H+ + H2O <-> DUMP + Ammonium  (cytosol)
   Genes: WP_083485570.1

2. Pyrimidine-nucleoside phosphorylase (cytosine), EC 2.4.2.2
   Cytosine + Alpha-D-Ribose 1-phosphate -> Cytidine + Phosphate  (cytosol)
   Genes: WP_057755556.1

3. ITP:cytidine 5'-phosphotransferase, EC 2.7.1.48
   Cytidine + ITP -> CMP + H+ + IDP  (cytosol)
   Genes: WP_057754831.1

4. Uridine kinase (ITP:Uridine), EC 2.7.1.48
   ITP + Uridine -> H+ + IDP + UMP  (cytosol)
   Genes: WP_057754831.1

Genes: WP_083485570.1, WP_057754831.1, WP_057755556.1